Organism: Homo sapiens

Predicted complexes listed under this subunit:
1. MINK1, [this subunit] [hu.MAP3]
2. TYW1B, MINK1, [this subunit] [hu.MAP3]

Subunit: TNIK